Path2Models BMID000000141997: Pyrimidine metabolism
Organism: Cryptococcus neoformans var. neoformans serotype D (strain B-3501A)
60 reactions and 70 genes.
The model assigns no subsystems; reactions are grouped by the KEGG pathway of their KEGG reaction, so a group may be only a fragment of its pathway. Arrows are two-way because the pipeline did not curate directions.

- orotate + succinate(2-) ⇌ (S)-dihydroorotate + fumarate(2-) in the intracellular. (S)-dihydroorotate:fumarate oxidoreductase (EC 1.3.98.1), encoded by CNBC3060. KEGG R01867.
- H2O + (S)-dihydroorotate ⇌ H(+) + N-carbamoyl-L-aspartate(2-) in the intracellular. (S)-dihydroorotate amidohydrolase (EC 3.5.2.3), encoded by CNBA6930. KEGG R01993.
- H(+) + N-carbamoyl-L-aspartate(2-) + phosphate ⇌ carbamoyl phosphate(2-) + L-aspartate(1-) in the intracellular. carbamoyl-phosphate:L-aspartate carbamoyltransferase (EC 2.1.3.2), encoded by CNBA5810. KEGG R01397.
- H2O + 2 ATP + L-glutamine zwitterion + bicarbonate ⇌ 2 H(+) + carbamoyl phosphate(2-) + 2 ADP + L-glutamate + phosphate in the intracellular. hydrogen-carbonate:L-glutamine amido-ligase (ADP-forming, carbamate-phosphorylating) (EC 6.3.5.5), encoded by CNBA5810 or CNBD5250 or CNBM1030. KEGG R00575.
- 2 H(+) + CTP(3-) + ADP + L-glutamate + phosphate ⇌ UTP (3-) + H2O + ATP + L-glutamine zwitterion in the intracellular. UTP:L-glutamine amido-ligase (ADP-forming) (EC 6.3.4.2), encoded by CNBC7010. KEGG R00573.
- diphosphate(3-) + A 3'-phosphopolynucleotide ⇌ UTP (3-) + A 3'-phosphopolynucleotide in the intracellular. UTP:RNA uridylyltransferase (EC 2.7.7.48, 2.7.7.52, 2.7.7.6), encoded by CNBA5820 or CNBA7540 or CNBB3430 or CNBB4340 or CNBB4360 or CNBB5020 or CNBC4220 or CNBD0780 or CNBD1580 or CNBD2790 or CNBD3210 or CNBD3310 or CNBE0370 or CNBE3710 or CNBE5090 or CNBE5120 or CNBF0780 or CNBF1070 or CNBF4300 or CNBG4050 or CNBH0410 or CNBH1680 or CNBH2490 or CNBI1810 or CNBI2080 or CNBJ1880 or CNBK2180. KEGG R00443.
- A 3'-phosphopolynucleotide + CTP(3-) ⇌ diphosphate(3-) + A 3'-phosphopolynucleotide in the intracellular. CTP:RNA cytidylyltransferase (DNA-directed) (EC 2.7.7.48, 2.7.7.6), encoded by CNBA5820 or CNBA7540 or CNBB3430 or CNBB4340 or CNBB4360 or CNBB5020 or CNBC4220 or CNBD0780 or CNBD1580 or CNBD2790 or CNBD3210 or CNBD3310 or CNBE0370 or CNBE3710 or CNBE5090 or CNBE5120 or CNBF0780 or CNBF1070 or CNBF4300 or CNBG4050 or CNBH0410 or CNBH1680 or CNBH2490 or CNBI1810 or CNBI2080 or CNBJ1880 or CNBK2180. KEGG R00442.
- orotate + 5-phosphoribosyl diphosphate ⇌ diphosphate(3-) + orotidine 5'-phosphate(3-) in the intracellular. Orotidine-5'-phosphate:diphosphate phospho-alpha-D-ribosyl-transferase (EC 2.4.2.10), encoded by CNBG1020. KEGG R01870.
- H(+) + orotidine 5'-phosphate(3-) ⇌ CO(2) + UMP(2-) in the intracellular. orotidine-5'-phosphate carboxy-lyase (UMP-forming) (EC 4.1.1.23), encoded by CNBI0310. KEGG R00965.
- UDP + ADP ⇌ ATP + UMP(2-) in the intracellular. ATP:UMP phosphotransferase (EC 2.7.4.14, 2.7.4.22, 2.7.4.25, 2.7.4.4), encoded by CNBF4290. KEGG R00158.
- uracil + 5-phosphoribosyl diphosphate ⇌ diphosphate(3-) + UMP(2-) in the intracellular. UMP:diphosphate phospho-alpha-D-ribosyltransferase (EC 2.4.2.9), encoded by CNBE2020 or CNBE2090. KEGG R00966.
- diphosphate(3-) + DNA ⇌ dCTP(3-) + DNA in the intracellular. Deoxycytidine triphosphate:DNA deoxynucleotidyltransferase (DNA-directed) (EC 2.7.7.7), encoded by CNBB4930 or CNBC7080 or CNBE1630 or CNBF0730 or CNBF1000 or CNBG1090 or CNBJ1740 or CNBK2100 or CNBK2930 or CNBL2890 or CNBM1300 or CNBB2010 or CNBB5370. KEGG R00377.
- 2 H(+) + dCDP + UMP(2-) ⇌ uridine + dCTP(3-) in the intracellular. dCTP:uridine 5'-phosphotransferase (EC 2.7.1.48), encoded by CNBG2620. KEGG R02327.
- 2 H(+) + CMP + dCDP ⇌ cytidine + dCTP(3-) in the intracellular. dCTP:cytidine 5'-phosphotransferase (EC 2.7.1.48), encoded by CNBG2620. KEGG R02371.
- H(+) + CMP + ADP ⇌ ATP + cytidine in the intracellular. ATP:cytidine 5'-phosphotransferase (EC 2.7.1.-, 2.7.1.48, 2.7.1.76), encoded by CNBG2620. KEGG R00513.
- 2 H(+) + UDP + CMP ⇌ UTP (3-) + cytidine in the intracellular. UTP:cytidine 5'-phosphotransferase (EC 2.7.1.48), encoded by CNBG2620. KEGG R00516.
- H(+) + cytidine + GTP ⇌ H(+) + GDP(2-) + CMP in the intracellular. GTP:cytidine 5'-phosphotransferase (EC 2.7.1.-, 2.7.1.48), encoded by CNBG2620. KEGG R00517.
- H(+) + uridine + GTP ⇌ H(+) + GDP(2-) + UMP(2-) in the intracellular. GTP:uridine 5'-phosphotransferase (EC 2.7.1.48), encoded by CNBG2620. KEGG R00968.
- H(+) + ADP + UMP(2-) ⇌ uridine + ATP in the intracellular. ATP:uridine 5'-phosphotransferase (EC 2.7.1.48), encoded by CNBG2620. KEGG R00964.
- 2 H(+) + UDP + UMP(2-) ⇌ UTP (3-) + uridine in the intracellular. UTP:uridine 5'-phosphotransferase (EC 2.7.1.48), encoded by CNBG2620. KEGG R00967.
- 2 H(+) + UMP(2-) + IDP ⇌ uridine + ITP(3-) in the intracellular. ITP:uridine 5'-phosphotransferase (EC 2.7.1.48), encoded by CNBG2620. KEGG R00970.
- 2 H(+) + CMP + IDP ⇌ cytidine + ITP(3-) in the intracellular. ITP:cytidine 5'-phosphotransferase (EC 2.7.1.48), encoded by CNBG2620. KEGG R00962.
- H(+) + CMP + dADP ⇌ dATP + cytidine in the intracellular. dATP:cytidine 5'-phosphotransferase (EC 2.7.1.48), encoded by CNBG2620. KEGG R01548.
- 2 H(+) + CMP + dGDP ⇌ cytidine + dGTP(3-) in the intracellular. dGTP:cytidine 5'-phosphotransferase (EC 2.7.1.48), encoded by CNBG2620. KEGG R02091.
- 2 H(+) + dTDP + CMP ⇌ cytidine + dTTP(3-) in the intracellular. dTTP:cytidine 5'-phosphotransferase (EC 2.7.1.48), encoded by CNBG2620. KEGG R02096.
- 2 H(+) + CMP + dUDP ⇌ cytidine + dUTP(3-) in the intracellular. dUTP:cytidine 5'-phosphotransferase (EC 2.7.1.48), encoded by CNBG2620. KEGG R02372.
- H(+) + H2O + cytidine ⇌ NH4(+) + uridine in the intracellular. Cytidine aminohydrolase (EC 3.5.4.5), encoded by CNBC2220. KEGG R01878.
- 2 H(+) + CTP(3-) + ADP + phosphate ⇌ UTP (3-) + NH4(+) + ATP in the intracellular. UTP:ammonia ligase (ADP-forming) (EC 6.3.4.2), encoded by CNBC7010. KEGG R00571.
- H(+) + H2O + cytosine ⇌ NH4(+) + uracil in the intracellular. Cytosine aminohydrolase (EC 3.5.4.1), encoded by CNBA5760. KEGG R00974.
- H(+) + H2O + dCMP(2-) ⇌ NH4(+) + dUMP in the intracellular. dCMP aminohydrolase (EC 3.5.4.12, 3.5.4.14), encoded by CNBB4760. KEGG R01663.
- H2O + dUTP(3-) ⇌ H(+) + diphosphate(3-) + dUMP in the intracellular. dUTP nucleotidohydrolase (EC 3.6.1.19, 3.6.1.23), encoded by CNBI3490 or CNBM1290 or CNBA2890. KEGG R02100.
- dUDP + ADP ⇌ dUMP + ATP in the intracellular. ATP:dUMP phosphotransferase (EC 2.7.4.14, 2.7.4.22, 2.7.4.25, 2.7.4.4, 2.7.4.9, 2.7.4.-), encoded by CNBC2540. KEGG R02098.
- (6R)-5,10-methylenetetrahydrofolate + dUMP ⇌ dTMP + dihydrofolate(2-) in the intracellular. 5,10-Methylenetetrahydrofolate:dUMP C-methyltransferase (EC 2.1.1.45), encoded by CNBJ2230. KEGG R02101.
- dTDP + ADP ⇌ dTMP + ATP in the intracellular. ATP:dTMP phosphotransferase (EC 2.7.4.12, 2.7.4.9), encoded by CNBC2540. KEGG R02094.
- diphosphate(3-) + DNA ⇌ dTTP(3-) + DNA in the intracellular. deoxythymidine triphosphate:DNA deoxynucleotidyltransferase (DNA-directed) (EC 2.7.7.7), encoded by CNBB4930 or CNBC7080 or CNBE1630 or CNBF0730 or CNBF1000 or CNBG1090 or CNBJ1740 or CNBK2100 or CNBK2930 or CNBL2890 or CNBM1300 or CNBB2010 or CNBB5370. KEGG R00378.
- 2 H(+) + dTDP + UMP(2-) ⇌ uridine + dTTP(3-) in the intracellular. dTTP:uridine 5'-phosphotransferase (EC 2.7.1.48), encoded by CNBG2620. KEGG R02097.
- H(+) + dTDP + ATP ⇌ dTTP(3-) + ADP in the intracellular. ATP:dTDP phosphotransferase (EC 2.7.4.6), encoded by CNBE2630 or CNBJ3320. KEGG R02093.
- H(+) + dADP + UMP(2-) ⇌ dATP + uridine in the intracellular. dATP:uridine 5'-phosphotransferase (EC 2.7.1.48), encoded by CNBG2620. KEGG R01549.
- 2 H(+) + dGDP + UMP(2-) ⇌ uridine + dGTP(3-) in the intracellular. dGTP:uridine 5'-phosphotransferase (EC 2.7.1.48), encoded by CNBG2620. KEGG R01880.
- 2 H(+) + dUDP + UMP(2-) ⇌ uridine + dUTP(3-) in the intracellular. dUTP:uridine 5'-phosphotransferase (EC 2.7.1.48), encoded by CNBG2620. KEGG R02332.
- H(+) + ATP + dUDP ⇌ dUTP(3-) + ADP in the intracellular. ATP:dUDP phosphotransferase (EC 2.7.4.6), encoded by CNBE2630 or CNBJ3320. KEGG R02331.
- H(+) + diphosphate(3-) + UMP(2-) ⇌ UTP (3-) + H2O in the intracellular. Uridine triphosphate pyrophosphohydrolase (EC 3.1.3.31, 3.1.4.1, 3.6.1.19, 3.6.1.23, 3.6.1.8, 3.6.1.9), encoded by CNBA2890. KEGG R00662.
- H(+) + UDP + ATP ⇌ UTP (3-) + ADP in the intracellular. ATP:UDP phosphotransferase (EC 2.7.4.6), encoded by CNBE2630 or CNBJ3320. KEGG R00156.
- H(+) + H2O + 2'-deoxycytidine ⇌ NH4(+) + 2'-deoxyuridine in the intracellular. Deoxycytidine aminohydrolase (EC 3.5.4.14, 3.5.4.5), encoded by CNBC2220. KEGG R02485.
- H(+) + H2O + 5-methylcytosine ⇌ NH4(+) + thymine in the intracellular. 5-Methylcytosine aminohydrolase (EC 3.5.4.1), encoded by CNBA5760. KEGG R01411.
- H2O + pseudouridine 5'-phosphate(2-) ⇌ uracil + D-ribose 5-phosphate in the intracellular. uracil hydro-lyase (adding D-ribose 5-phosphate;pseudouridine-5'-phosphate-forming) (EC 3.2.-.-, 4.2.1.70), encoded by CNBL2450. KEGG R01055.
- H(+) + ATP + dCDP ⇌ dCTP(3-) + ADP in the intracellular. ATP:dCDP phosphotransferase (EC 2.7.4.6), encoded by CNBE2630 or CNBJ3320. KEGG R02326.
- orotate + a quinol ⇌ a quinone + (S)-dihydroorotate in the intracellular. (S)-dihydroorotate:quinone oxidoreductase (EC 1.3.5.2), encoded by CNBC3060. KEGG R01868.
- H(+) + NADH(2-) + orotate ⇌ (S)-dihydroorotate + NAD(+) in the intracellular. (S)-dihydroorotate:NAD+ oxidoreductase (EC 1.3.1.14, 1.3.3.2, 1.3.99.11), encoded by CNBC3060. KEGG R01869.
- H2O + 5,6-dihydrouracil ⇌ H(+) + N-carbamoyl-beta-alaninate in the intracellular. 5,6-Dihydrouracil amidohydrolase (EC 3.5.2.2), encoded by CNBF3330. KEGG R02269.
- H(+) + CDP + ATP ⇌ CTP(3-) + ADP in the intracellular. ATP:CDP phosphotransferase (EC 2.7.4.3, 2.7.4.6), encoded by CNBE2630 or CNBJ3320. KEGG R00570.
- CDP + ADP ⇌ ATP + CMP in the intracellular. ATP:CMP phosphotransferase (EC 2.7.4.14, 2.7.4.25, 2.7.4.3), encoded by CNBF4290. KEGG R00512.
- H2O + 5,6-dihydrothymine ⇌ H(+) + 3-ureido-isobutyrate in the intracellular. 5,6-Dihydrothymine amidohydrolase (EC 3.5.2.2), encoded by CNBF3330. KEGG R03055.
- H(+) + pseudouridine 5'-phosphate(2-) + ADP ⇌ ATP + pseudouridine in the intracellular. ATP:pseudouridine 5'-phosphotransferase (EC 2.7.1.83), encoded by CNBL2450. KEGG R03315.
- H(+) + 3-oxopropanoate + NADPH ⇌ NADP(+) + 3-hydroxypropanoate in the intracellular. 3-hydroxypropionate:NADP+ oxidoreductase (EC 1.1.1.-, 1.1.1.298), encoded by CNBB4470 or CNBC1730. KEGG R09289.
- H(+) + thioredoxin disulfide + NADPH ⇌ thioredoxin + NADP(+) in the intracellular. NADPH:oxidized-thioredoxin oxidoreductase (EC 1.6.4.5, 1.8.1.9), encoded by CNBF3450. KEGG R02016.
- thioredoxin + UDP ⇌ thioredoxin disulfide + H2O + dUDP in the intracellular. 2'-Deoxyuridine 5'-diphosphate:oxidized-thioredoxin 2'-oxidoreductase (EC 1.17.4.1), encoded by CNBE3330 or CNBK0970 or CNBK2010. KEGG R02018.
- thioredoxin + CDP ⇌ thioredoxin disulfide + H2O + dCDP in the intracellular. 2'-Deoxycytidine diphosphate:oxidized-thioredoxin 2'-oxidoreductase (EC 1.17.4.1), encoded by CNBE3330 or CNBK0970 or CNBK2010. KEGG R02024.
- dCDP + ADP ⇌ dCMP(2-) + ATP in the intracellular. ATP:dCMP phosphotransferase (EC 2.7.4.14, 2.7.4.25, 2.7.4.-), encoded by CNBF4290. KEGG R01665.
- H2O + dCDP ⇌ H(+) + dCMP(2-) + phosphate in the intracellular. dCDP nucleotidohydrolase (EC 3.6.1.12, 3.6.1.15, 3.6.1.19, 3.6.1.6, 3.6.1.9), encoded by CNBF4290. KEGG R01667.

Genes: CNBE3330, CNBK0970, CNBK2010, CNBA5810, CNBD5250, CNBM1030, CNBA6930, CNBC3060, CNBG1020, CNBA5820, CNBA7540, CNBB3430, CNBB4340, CNBB4360, CNBB5020, CNBC4220, CNBD0780, CNBD1580, CNBD2790, CNBD3210, CNBD3310, CNBE0370, CNBE3710, CNBE5090, CNBE5120, CNBF0780, CNBF1070, CNBF4300, CNBG4050, CNBH0410, CNBH1680, CNBH2490, CNBI1810, CNBI2080, CNBJ1880, CNBK2180, CNBE2630, CNBJ3320, CNBF4290, CNBC7010, CNBE2020, CNBE2090, CNBG2620, CNBF3330, CNBC2220, CNBA5760, CNBF3450, CNBB4930, CNBC7080, CNBE1630, CNBF0730, CNBF1000, CNBG1090, CNBJ1740, CNBK2100, CNBK2930, CNBL2890, CNBM1300, CNBB2010, CNBB5370, CNBB4760, CNBI3490, CNBM1290, CNBA2890, CNBC2540, CNBJ2230, CNBL2450, CNBI0310, CNBB4470, CNBC1730